A KEGG organism pathway
Organism: Prevotella histicola (Prokaryotes > Bacteria > Bacteroidota > Prevotella)
The steps and any description are KEGG's general ones. This genome's genes are matched to them by orthology.
Only part of this genome's gene assignments is listed here.

Reaction sequence 1 (genes listed for only part of it):
1) UDP-N-acetyl-alpha-D-glucosamine => UDP-3-O-(3-hydroxytetradecanoyl)-N-acetylglucosamine. (3R)-3-Hydroxytetradecanoyl-[acyl-carrier protein] + UDP-N-acetyl-alpha-D-glucosamine <=> Acyl-carrier protein + UDP-3-O-(3-hydroxytetradecanoyl)-N-acetylglucosamine (R04567, EC 2.3.1.129). Catalysed by UDP-N-acetylglucosamine acyltransferase: lpxA (J5A62_10445).
2) UDP-3-O-(3-hydroxytetradecanoyl)-N-acetylglucosamine => UDP-3-O-(3-hydroxytetradecanoyl)-D-glucosamine. UDP-3-O-(3-hydroxytetradecanoyl)-N-acetylglucosamine + H2O <=> UDP-3-O-(3-hydroxytetradecanoyl)-D-glucosamine + Acetate (R04587, EC 3.5.1.108). Catalysed by UDP-3-O-[3-hydroxymyristoyl] N-acetylglucosamine deacetylase / 3-hydroxyacyl-[acyl-carrier-protein] dehydratase: J5A62_10440.
3) UDP-3-O-(3-hydroxytetradecanoyl)-D-glucosamine => UDP-2,3-bis(3-hydroxytetradecanoyl)glucosamine. UDP-3-O-(3-hydroxytetradecanoyl)-D-glucosamine + (3R)-3-Hydroxytetradecanoyl-[acyl-carrier protein] <=> UDP-2,3-bis(3-hydroxytetradecanoyl)glucosamine + Acyl-carrier protein (R04550, EC 2.3.1.191). Catalysed by UDP-3-O-[3-hydroxymyristoyl] glucosamine N-acyltransferase: lpxD (J5A62_10435).
4) UDP-2,3-bis(3-hydroxytetradecanoyl)glucosamine => Lipid X. UDP-2,3-bis(3-hydroxytetradecanoyl)glucosamine + H2O <=> UMP + Lipid X (R04549, EC 3.6.1.54). Catalysed by UDP-2,3-diacylglucosamine hydrolase: J5A62_01145.
5) UDP-2,3-bis(3-hydroxytetradecanoyl)glucosamine + Lipid X => Lipid A disaccharide. UDP-2,3-bis(3-hydroxytetradecanoyl)glucosamine + Lipid X <=> UDP + Lipid A disaccharide (R04606, EC 2.4.1.182). Catalysed by lipid-A-disaccharide synthase: lpxB (J5A62_01750).
6) Lipid A disaccharide => 2,3,2'3'-Tetrakis(3-hydroxytetradecanoyl)-D-glucosaminyl-1,6-beta-D-glucosamine 1,4'-bisphosphate. ATP + Lipid A disaccharide <=> ADP + 2,3,2'3'-Tetrakis(3-hydroxytetradecanoyl)-D-glucosaminyl-1,6-beta-D-glucosamine 1,4'-bisphosphate (R04657, EC 2.7.1.130). Catalysed by tetraacyldisaccharide 4'-kinase: lpxK (J5A62_03360).
7) 2,3,2'3'-Tetrakis(3-hydroxytetradecanoyl)-D-glucosaminyl-1,6-beta-D-glucosamine 1,4'-bisphosphate => 3-Deoxy-D-manno-octulosonyl-lipid IV(A). 2,3,2'3'-Tetrakis(3-hydroxytetradecanoyl)-D-glucosaminyl-1,6-beta-D-glucosamine 1,4'-bisphosphate + CMP-3-deoxy-D-manno-octulosonate <=> 3-Deoxy-D-manno-octulosonyl-lipid IV(A) + CMP (R04658, EC 2.4.99.12). Catalysed by 3-deoxy-D-manno-octulosonic-acid transferase: J5A62_06840.
8) 3-Deoxy-D-manno-octulosonyl-lipid IV(A) => KDO2-lipid IVA. 3-Deoxy-D-manno-octulosonyl-lipid IV(A) + CMP-3-deoxy-D-manno-octulosonate <=> KDO2-lipid IVA + CMP (R05074, EC 2.4.99.13). Catalysed by 3-deoxy-D-manno-octulosonic-acid transferase: J5A62_06840.
9) KDO2-lipid IVA => Lauroyl-KDO2-lipid IV(A). Dodecanoyl-[acyl-carrier protein] + KDO2-lipid IVA <=> Lauroyl-KDO2-lipid IV(A) + Acyl-carrier protein (R05146, EC 2.3.1.241). Catalysed by Kdo2-lipid IVA lauroyltransferase/acyltransferase: J5A62_00220.
10) Lauroyl-KDO2-lipid IV(A) => KDO2-lipid A. Reaction R05075.

Further reactions:
Octadecanoyl-[acyl-carrier protein] + H. pylori KDO2-lipid IVA <=> Stearoyl-KDO2-lipid IVA + Acyl-carrier protein (R12193, EC 2.3.1.-). Catalysed by Kdo2-lipid IVA lauroyltransferase/acyltransferase: J5A62_00220.
3-Deoxy-D-manno-octulosonyl-lipid IV(A) + CMP-3-deoxy-D-manno-octulosonate <=> Di[3-deoxy-D-manno-octulosonyl]-lipid IV(A) + CMP (R06285, EC 2.4.99.13). Catalysed by 3-deoxy-D-manno-octulosonic-acid transferase: J5A62_06840.

The pathway described above: Lipopolysaccharide biosynthesis - Prevotella histicola
KEGG pathway phis00540
Class: Metabolism > Glycan biosynthesis and metabolism

Lipopolysaccharide (LPS) is the major component of the outer membrane of Gram-negative bacteria consisting of three domains: a hydrophobic anchor called lipid A, a non-repeating core oligosaccharide (OS) and a repetitive glycan polymer called O-antigen or O-polysaccharide (O-PS). The enzymes for the biosynthesis of lipid A are well conserved among Gram-negative bacterial species. The core OS connecting lipid A with O-antigen is divided into inner and outer parts. Five core types, K-12 and R1-R4, are identified in Escherichia coli, with the common inner part composed of Kdo (ketodeoxyoctulosonic acid) and Hep (heptose) residues and the outer part made of various sugar residues. O-antigen is the most variable part used for serotyping of pathogenic Escherichia coli, where about 170 types are known. All three domains are involved in toxicity, pathogenicity, antimicrobial resistance and other activities.
